Organism: Stanieria cyanosphaera PCC 7437, genome GCF_000317575.1 (Cyanobacteriota); 1 of 7 orthologous groups of one pathway present.

- NqrB, Na+-transporting NADH:ubiquinone oxidoreductase, subunit NqrB (COG1805; EC 7.2.1.1): STA7437_RS07365 (WP_015192751.1, 288 aa)
Not found in this genome: NqrA (COG1726), NqrC (COG2869), NqrD (COG1347), NqrE (COG2209), NqrF (COG2871), NqrM (COG2991)

Pathway or system: Na+-translocating NADH dehydrogenase.
